L-threonine biosynthesis in Rugamonas rivuli

Class: Amino-acid biosynthesis. Proteins placed by automatic annotation (unreviewed entries).

Sub-pathway: L-threonine from L-aspartate
Step 1 of 5: aspartate kinase (EC 2.7.2.4). Genes: GEV01_19440 (A0A843SHN6)
  L-aspartate + ATP = 4-phospho-L-aspartate + ADP [RHEA:23776]
Step 2 of 5: aspartate-semialdehyde dehydrogenase (EC 1.2.1.11). Genes: asd (GEV01_06005, A0A843S9C4)
  L-aspartate 4-semialdehyde + phosphate + NADP(+) = 4-phospho-L-aspartate + NADPH + H(+) [RHEA:24284]
Step 4 of 5: homoserine kinase (EC 2.7.1.39). Genes: thrB (GEV01_14235, A0A843SJZ7)
  L-homoserine + ATP = O-phospho-L-homoserine + ADP + H(+) [RHEA:13985]

Not placed at a step:
Other members. Genes: GEV01_06335 (A0A843SA95)
